Thiamine metabolism in Enterobacter chengduensis
Subsystem of 2494701.30 (emmamglass/ProbioticsAndWomensHealth), a genome-scale metabolic model of Enterobacter chengduensis. It holds 9 reactions and 12 genes.
The model file names no subsystems; reactions are grouped by the subsystem or pathway that their identifiers have in BiGG, VMH, KEGG or MetaCyc, so a group may be only a fragment of its pathway.
Gene identifiers with a prefix, such as pit:PIN17_A0736, appear to be sequence matches in KEGG and can belong to other species.

1. Hydroxymethylpyrimidine Kinase (Phosphorylating) (rxn28046_c), EC 2.7.1.49
   Toxopyrimidine + ATP <-> ADP + H+ + 4-Amino-5-phosphomethyl-2-methylpyrimidine  (cytosol)
   Genes: pit:PIN17_A0736 or echg:FY206_16430

2. Hydroxymethylpyrimidine Phosphokinase (rxn28109_c), EC 2.7.4.7
   4-Amino-5-phosphomethyl-2-methylpyrimidine + ATP <-> 4-Amino-2-methyl-5-diphosphomethylpyrimidine + ADP  (cytosol)
   Genes: pit:PIN17_A0736 or echg:FY206_16430

3. Tmp-Ppase (rxn29006_c), EC 2.5.1.3
   4-Methyl-5--2-phosphoethyl-thiazole + H+ + 4-Amino-2-methyl-5-diphosphomethylpyrimidine <-> PPi + Thiamine phosphate  (cytosol)
   Genes: echg:FY206_01190

4. ATP:thiamin-phosphate phosphotransferase (rxn38718_c), EC 2.7.4.16
   Thiamine phosphate + ATP -> TPP + ADP  (cytosol)
   Genes: echg:FY206_06175 or pir:VN12_23665

5. Thiamin Diphosphate Phosphohydrolase (rxn31790_c), EC 3.6.1.15
   H2O + TPP <-> Phosphate + H+ + Thiamine phosphate  (cytosol)
   Genes: psuu:Psuf_007680 or echg:FY206_02545

6. Rxnqt-4191.D (rxn33098_c), EC 3.1.3.-, 3.1.3.100, 3.1.3.2
   H2O + Thiamine phosphate -> Thiamin + Phosphate + H+  (cytosol)
   Genes: psuu:Psuf_007680 or llm:llmg_1854 or echg:FY206_06000 or echg:FY206_02545

7. ATP:thiamine phosphotransferase (rxn01538_c), EC 2.7.1.89
   ADP + Thiamine phosphate -> ATP + Thiamin  (cytosol)
   Genes: echg:FY206_10000

8. 1-Deoxy-D-Xylulose-5-Phosphate Synthase (rxn27845_c), EC 2.2.1.7
   Pyruvate + H+ + Glyceraldehyde3-phosphate -> CO2 + 1-deoxy-D-xylulose5-phosphate  (cytosol)
   Genes: echg:FY206_06185

9. Hydroxyethylthiazole Kinase (rxn31983_c), EC 2.7.1.50
   4-Methyl-5--2-hydroxyethyl-thiazole + ATP <-> ADP + H+ + 4-Methyl-5--2-phosphoethyl-thiazole  (cytosol)
   Genes: echg:FY206_16435

Genes: echg:FY206_06175, pir:VN12_23665, psuu:Psuf_007680, llm:llmg_1854, echg:FY206_06000, echg:FY206_02545, pit:PIN17_A0736, echg:FY206_16430, echg:FY206_10000, echg:FY206_01190, echg:FY206_06185, echg:FY206_16435